# Non-homologous end-joining - Lachancea thermotolerans
KEGG pathway lth03450
Organism: Lachancea thermotolerans (Eukaryotes > Fungi > Ascomycetes > Saccharomycetes)
Derived from the reference map by orthology, which does not show that the pathway is active here.
Class: Genetic Information Processing > Replication and repair

Genes:
* KLTH0C03586g: ATP-dependent DNA helicase YKU70 [K10884]
* KLTH0D04774g: ATP-dependent DNA helicase YKU80 [K10885]
* KLTH0C11286g: DNA ligase (ATP) DNL4 [K10777; EC 6.5.1.1]
* KLTH0F03058g: MRX complex DNA-binding subunit [K10866; EC 3.6.-.-]
* KLTH0D12804g: MRX complex nuclease subunit [K10865]
* KLTH0F16038g: KLTH0F16038p [K10868]
* KLTH0H13662g: DNA-directed DNA polymerase IV [K10981; EC 2.7.7.7]
* KLTH0D05126g: multifunctional nuclease RAD27 [K04799; EC 3.1.-.-]
* KLTH0H04928g: KLTH0H04928p [K10982]
* KLTH0C10252g: KLTH0C10252p [K10983]
